Pentose phosphate pathway - Xanthomonas phaseoli
KEGG pathway xph00030
Organism: Xanthomonas phaseoli (Prokaryotes > Bacteria > other Gammaproteobacteria > Xanthomonas)
Projected from a reference pathway through KEGG orthologs, so not all of it need apply to this organism.
Class: Metabolism > Carbohydrate metabolism

The pentose phosphate pathway is a process of glucose turnover that produces NADPH as reducing equivalents and pentoses as essential parts of nucleotides. There are two different phases in the pathway. One is irreversible oxidative phase in which glucose-6P is converted to ribulose-5P by oxidative decarboxylation, and NADPH is generated. The other is reversible non-oxidative phase in which phosphorylated sugars are interconverted to generate xylulose-5P, ribulose-5P, and ribose-5P. Phosphoribosyl pyrophosphate (PRPP) formed from ribose-5P is an activated compound used in the biosynthesis of histidine and purine/pyrimidine nucleotides. This pathway map also shows the Entner-Doudoroff pathway where 6-P-gluconate is dehydrated and then cleaved into pyruvate and glyceraldehyde-3P.

Pentose phosphate pathway (Pentose phosphate cycle) (module M00004, complete in this genome)
1. beta-D-Glucose 6-phosphate => D-Glucono-1,5-lactone 6-phosphate. beta-D-Glucose 6-phosphate + NADP+ <=> D-Glucono-1,5-lactone 6-phosphate + NADPH + H+ (R02736, EC 1.1.1.363, 1.1.1.49). Catalysed by glucose-6-phosphate 1-dehydrogenase: zwf (XppCFBP6546_01930), XppCFBP6546P_14055 (XppCFBP6546_14055). Alternatively: beta-D-Glucose 6-phosphate + NAD+ <=> D-Glucono-1,5-lactone 6-phosphate + NADH + H+ (R10907, EC 1.1.1.363). Catalysed by glucose-6-phosphate 1-dehydrogenase: zwf, XppCFBP6546P_14055.
2. D-Glucono-1,5-lactone 6-phosphate => 6-Phospho-D-gluconate. D-Glucono-1,5-lactone 6-phosphate + H2O <=> 6-Phospho-D-gluconate (R02035, EC 3.1.1.31). Catalysed by 6-phosphogluconolactonase: pgl (XppCFBP6546_01920).
3. 6-Phospho-D-gluconate => D-Ribulose 5-phosphate. 6-Phospho-D-gluconate + NADP+ <=> D-Ribulose 5-phosphate + CO2 + NADPH + H+ (R01528, EC 1.1.1.44). Catalysed by 6-phosphogluconate dehydrogenase: gnd (XppCFBP6546_08175). Alternatively: 6-Phospho-D-gluconate + NAD+ <=> D-Ribulose 5-phosphate + CO2 + NADH + H+ (R10221, EC 1.1.1.343). Catalysed by 6-phosphogluconate dehydrogenase: gnd.
4. D-Ribulose 5-phosphate <=> D-Xylulose 5-phosphate (R01529, EC 5.1.3.1). Catalysed by ribulose-phosphate 3-epimerase: XppCFBP6546P_09390 (XppCFBP6546_09390).
5. From the product of step 3: D-Ribulose 5-phosphate <=> D-Ribose 5-phosphate. D-Ribose 5-phosphate <=> D-Ribulose 5-phosphate (R01056, EC 5.3.1.6). Catalysed by ribose 5-phosphate isomerase A: rpiA (XppCFBP6546_17155); ribose 5-phosphate isomerase B: XppCFBP6546P_11075 (XppCFBP6546_11075).
6. D-Ribose 5-phosphate + D-Xylulose 5-phosphate <=> Sedoheptulose 7-phosphate + D-Glyceraldehyde 3-phosphate. Sedoheptulose 7-phosphate + D-Glyceraldehyde 3-phosphate <=> D-Ribose 5-phosphate + D-Xylulose 5-phosphate (R01641, EC 2.2.1.1). Catalysed by transketolase: tkt (XppCFBP6546_17350).
7. Sedoheptulose 7-phosphate + D-Glyceraldehyde 3-phosphate <=> D-Erythrose 4-phosphate + D-Fructose 6-phosphate (R08575, EC 2.2.1.2). Catalysed by transaldolase: XppCFBP6546P_06985 (XppCFBP6546_06985).
8. D-Erythrose 4-phosphate + D-Xylulose 5-phosphate <=> D-Fructose 6-phosphate + D-Glyceraldehyde 3-phosphate. D-Fructose 6-phosphate + D-Glyceraldehyde 3-phosphate <=> D-Erythrose 4-phosphate + D-Xylulose 5-phosphate (R01067, EC 2.2.1.1). Catalysed by transketolase: tkt.
9. D-Fructose 6-phosphate <=> alpha-D-Glucose 6-phosphate. alpha-D-Glucose 6-phosphate <=> D-Fructose 6-phosphate (R13199, EC 5.3.1.9). Catalysed by glucose-6-phosphate isomerase: pgi (XppCFBP6546_19255).
10. alpha-D-Glucose 6-phosphate <=> beta-D-Glucose 6-phosphate (R02739, EC 5.3.1.9). Catalysed by glucose-6-phosphate isomerase: pgi.

Entner-Doudoroff pathway, glucose-6P => glyceraldehyde-3P + pyruvate (module M00008, complete in this genome)
1. beta-D-Glucose 6-phosphate => D-Glucono-1,5-lactone 6-phosphate. Reaction R02736 (zwf, XppCFBP6546P_14055), as in step 1 of module M00004.
2. D-Glucono-1,5-lactone 6-phosphate => 6-Phospho-D-gluconate. Reaction R02035 (pgl), as in step 2 of module M00004.
3. 6-Phospho-D-gluconate => 2-Dehydro-3-deoxy-6-phospho-D-gluconate. 6-Phospho-D-gluconate <=> 2-Dehydro-3-deoxy-6-phospho-D-gluconate + H2O (R02036, EC 4.2.1.12). Catalysed by phosphogluconate dehydratase: XppCFBP6546P_01915 (XppCFBP6546_01915).
4. 2-Dehydro-3-deoxy-6-phospho-D-gluconate <=> D-Glyceraldehyde 3-phosphate + Pyruvate (R05605, EC 4.1.2.14). Catalysed by 2-dehydro-3-deoxyphosphogluconate aldolase / (4S)-4-hydroxy-2-oxoglutarate aldolase: XppCFBP6546P_01910 (XppCFBP6546_01910).

Further reactions
  D-Fructose 6-phosphate => D-Fructose 1,6-bisphosphate. ATP + D-Fructose 6-phosphate <=> ADP + D-Fructose 1,6-bisphosphate (R00756, EC 2.7.1.11). Catalysed by ATP-dependent phosphofructokinase / diphosphate-dependent phosphofructokinase: XppCFBP6546P_17005 (XppCFBP6546_17005).
  D-Fructose 1,6-bisphosphate <=> D-Glyceraldehyde 3-phosphate. D-Fructose 1,6-bisphosphate <=> Glycerone phosphate + D-Glyceraldehyde 3-phosphate (R01068, EC 4.1.2.13). Catalysed by fructose-bisphosphate aldolase, class I: XppCFBP6546P_17540 (XppCFBP6546_17540).
  D-Ribose 5-phosphate <=> 5-Phospho-alpha-D-ribose 1-diphosphate. ATP + D-Ribose 5-phosphate <=> AMP + 5-Phospho-alpha-D-ribose 1-diphosphate (R01049, EC 2.7.6.1). Catalysed by ribose-phosphate pyrophosphokinase: XppCFBP6546P_06765 (XppCFBP6546_06765).
  2-Dehydro-3-deoxy-D-gluconate => 2-Dehydro-3-deoxy-6-phospho-D-gluconate. ATP + 2-Dehydro-3-deoxy-D-gluconate <=> ADP + 2-Dehydro-3-deoxy-6-phospho-D-gluconate (R01541, EC 2.7.1.45). Catalysed by 2-dehydro-3-deoxygluconokinase: XppCFBP6546P_11210 (XppCFBP6546_11210).
  D-Fructose 6-phosphate <=> D-Fructose 1,6-bisphosphate. Diphosphate + D-Fructose 6-phosphate <=> Orthophosphate + D-Fructose 1,6-bisphosphate (R00764, EC 2.7.1.90). Catalysed by ATP-dependent phosphofructokinase / diphosphate-dependent phosphofructokinase: XppCFBP6546P_17005.
  D-Fructose 1,6-bisphosphate => D-Fructose 6-phosphate. D-Fructose 1,6-bisphosphate + H2O <=> D-Fructose 6-phosphate + Orthophosphate (R00762, EC 3.1.3.11). Catalysed by fructose-1,6-bisphosphatase I: XppCFBP6546P_11300 (XppCFBP6546_11300).
  alpha-D-Glucose 6-phosphate <=> beta-D-Fructose 6-phosphate (R02740, EC 5.3.1.9). Catalysed by glucose-6-phosphate isomerase: pgi.
  D-Gluconic acid => 6-Phospho-D-gluconate. ATP + D-Gluconic acid <=> ADP + 6-Phospho-D-gluconate (R01737, EC 2.7.1.12). Catalysed by gluconokinase: XppCFBP6546P_13370 (XppCFBP6546_13370).
  D-Gluconic acid <=> 2-Keto-D-gluconic acid. D-Gluconic acid + NADP+ <=> 2-Keto-D-gluconic acid + NADPH + H+ (R01739, EC 1.1.1.215). Catalysed by glyoxylate/hydroxypyruvate/2-ketogluconate reductase: XppCFBP6546P_22280 (XppCFBP6546_22280).
  D-Glucono-1,5-lactone => D-Gluconic acid. D-Glucono-1,5-lactone + H2O <=> D-Gluconic acid (R01519, EC 3.1.1.17). Catalysed by gluconolactonase: XppCFBP6546P_09020 (XppCFBP6546_09020), XppCFBP6546P_13090 (XppCFBP6546_13090).
  D-Ribose <=> D-Ribose 5-phosphate. ATP + D-Ribose <=> ADP + D-Ribose 5-phosphate (R01051, EC 2.7.1.15). Catalysed by ribokinase: XppCFBP6546P_07340 (XppCFBP6546_07340).
  alpha-D-Ribose 1-phosphate <=> D-Ribose 5-phosphate (R01057, EC 5.4.2.2). Catalysed by phosphomannomutase / phosphoglucomutase: XppCFBP6546P_14840 (XppCFBP6546_14840), XppCFBP6546P_16440 (XppCFBP6546_16440).
  Deoxyribose <=> 2-Deoxy-D-ribose 5-phosphate. 2-Deoxy-D-ribose 5-phosphate + ADP <=> Deoxyribose + ATP (R02750, EC 2.7.1.15). Catalysed by ribokinase: XppCFBP6546P_07340.
  D-Glucose => D-Glucono-1,5-lactone. D-Glucose + Ubiquinone <=> D-Glucono-1,5-lactone + Ubiquinol (R06620, EC 1.1.5.2). Catalysed by quinoprotein glucose dehydrogenase: XppCFBP6546P_18000 (XppCFBP6546_18000), XppCFBP6546P_18465 (XppCFBP6546_18465).

Compounds on the reference map, across all species
Pyruvate; D-Glucose; D-Fructose 6-phosphate; D-Ribose 5-phosphate; D-Glyceraldehyde 3-phosphate; 5-Phospho-alpha-D-ribose 1-diphosphate; D-Ribose; 3-Phospho-D-glycerate; D-Glucono-1,5-lactone; D-Ribulose 5-phosphate; 2-Dehydro-3-deoxy-D-gluconate; beta-D-Glucose; D-Xylulose 5-phosphate; D-Gluconic acid; D-Glycerate; D-Erythrose 4-phosphate; 6-Phospho-D-gluconate; D-Fructose 1,6-bisphosphate; D-Glyceraldehyde; alpha-D-Ribose 1-phosphate; 2-Phospho-D-glycerate; alpha-D-Glucose 6-phosphate; 2-Deoxy-D-ribose 1-phosphate; 2-Deoxy-D-ribose 5-phosphate; D-Ribose 1,5-bisphosphate; beta-D-Glucose 6-phosphate; D-Ribulose 1,5-bisphosphate; 6-Phospho-2-dehydro-D-gluconate; D-Glucono-1,5-lactone 6-phosphate; Deoxyribose; Sedoheptulose; 2-Amino-2-deoxy-D-gluconate; 2-Dehydro-3-deoxy-6-phospho-D-gluconate; Sedoheptulose 7-phosphate; D-arabino-Hex-3-ulose 6-phosphate; 2-Keto-D-gluconic acid; D-Glucosaminate-6-phosphate

Modules complete in this genome
  Glucuronate degradation, glucuronate => pyruvate + glyceraldehyde-3P (M00061)
  Pentose phosphate pathway (Pentose phosphate cycle) (M00004)
  PRPP biosynthesis, ribose-5P => PRPP (M00005)
  Pentose phosphate pathway, oxidative phase, glucose-6P => ribulose-5P (M00006)
  Pentose phosphate pathway, non-oxidative phase, fructose-6P => ribose-5P (M00007)
  Entner-Doudoroff pathway, glucose-6P => glyceraldehyde-3P + pyruvate (M00008)

Related pathways
  Glycolysis / Gluconeogenesis; Pentose and glucuronate interconversions; Galactose metabolism; Purine metabolism; Pyrimidine metabolism; Histidine metabolism; Glyoxylate and dicarboxylate metabolism; Vitamin B6 metabolism
